One subsystem of EMBL GEMs Arenimonas composti TR7 09 DSM 18010, a genome-scale metabolic model of Arenimonas composti TR7 09 DSM 18010: 5 reactions and 4 genes.
The model file names no subsystems; reactions are grouped by the subsystem or pathway that their identifiers have in BiGG, VMH, KEGG or MetaCyc, so a group may be only a fragment of its pathway.

reaction | equation | compartment | EC | gene rule | PMID
4 Hydroxyphenylpyruvateoxygen oxidoreductase | 3-(4-Hydroxyphenyl)pyruvate + O2 → CO2 + Homogentisate | cytosol | 1.13.11.27 | WP_026816986.1 | -
Homogentisateoxygen 1 2 oxidoreductase  decyclizing | O2 + Homogentisate → H+ + 4 Maleylacetoacetate | cytosol | 1.13.11.5 | WP_026816985.1 | -
Maleylacetoacetate isomerase | 4 Maleylacetoacetate → 4 Fumarylacetoacetate | cytosol | 5.2.1.2 | WP_043797430.1 | -
Fumarylacetoacetase | H2O + 4 Fumarylacetoacetate → Acetoacetate + Fumarate + H+ | cytosol | 3.7.1.2 | - | -
2-hydroxyhepta-2,4-diene-1,7-dioate isomerase | 2-Hydroxyhepta-2-4-dienedioate ⇌ 2-Oxohept-3-ene-1,7-dioate | cytosol | - | WP_026816914.1 | -

Genes: WP_026816986.1, WP_026816985.1, WP_026816914.1, WP_043797430.1

Subsystem: Tyrosine metabolism